Organism: Malus domestica
Source: MapMan bin assignment (PLAZA 5.0)

Genes assigned to this bin (2):
- MD09G1179900
- MD17G1165500

MapMan bin: Protein homeostasis > ubiquitin-proteasome system > 26S proteasome > 20S core particle > alpha-type components > component alpha type-1
Identifier: 19.2.5.1.1.1
Parent bin: Protein homeostasis > ubiquitin-proteasome system > 26S proteasome > 20S core particle > alpha-type components
